Lipopolysaccharide biosynthesis in Pseudomonas laurylsulfatiphila

Class: Bacterial outer membrane biogenesis. Proteins placed by automatic annotation (unreviewed entries).

Member: 3-deoxy-8-phosphooctulonate synthase (EC 2.5.1.55). Genes: kdsA (CD175_23250, A0A2S6FGK5)
  D-arabinose 5-phosphate + phosphoenolpyruvate + H2O = 3-deoxy-alpha-D-manno-2-octulosonate-8-phosphate + phosphate [RHEA:14053]
Member: UDP-4-amino-4-deoxy-L-arabinose formyltransferase (EC 2.1.2.13); UDP-glucuronic acid oxidase (UDP-4-keto-hexauronic acid decarboxylating) (EC 1.1.1.305). Genes: arnA (CD175_06800, A0A2S6FPD9)
  UDP-4-amino-4-deoxy-beta-L-arabinose + (6R)-10-formyltetrahydrofolate = UDP-4-deoxy-4-formamido-beta-L-arabinose + (6S)-5,6,7,8-tetrahydrofolate + H(+) [RHEA:24706]
  UDP-alpha-D-glucuronate + NAD(+) = UDP-beta-L-threo-pentopyranos-4-ulose + CO2 + NADH [RHEA:24702]
Member: UDP-4-amino-4-deoxy-L-arabinose aminotransferase (EC 2.6.1.87). Genes: arnB (CD175_06790, A0A2S6FP30)
  UDP-4-amino-4-deoxy-beta-L-arabinose + 2-oxoglutarate = UDP-beta-L-threo-pentopyranos-4-ulose + L-glutamate [RHEA:24710]
Member: undecaprenyl-phosphate 4-deoxy-4-formamido-L-arabinose transferase (EC 2.4.2.53). Genes: arnC (CD175_06795, A0A2S6FNZ1)
  UDP-4-deoxy-4-formamido-beta-L-arabinose + di-trans,octa-cis-undecaprenyl phosphate = 4-deoxy-4-formamido-alpha-L-arabinopyranosyl di-trans,octa-cis-undecaprenyl phosphate + UDP [RHEA:27722]
Member: 4-deoxy-4-formamido-L-arabinose-phosphoundecaprenol deformylase (EC 3.5.1.n3). Genes: arnD (CD175_06805, A0A2S6FP64)
  4-deoxy-4-formamido-alpha-L-arabinopyranosyl di-trans,octa-cis-undecaprenyl phosphate + H2O = 4-amino-4-deoxy-alpha-L-arabinopyranosyl di-trans,octa-cis-undecaprenyl phosphate + formate [RHEA:27734]
Member: Kdo2-lipid IVA acyltransferase (EC 2.3.1.241). Genes: lpxL (CD175_16935, A0A2S6FKI1)
  an alpha-Kdo-(2->4)-alpha-Kdo-(2->6)-lipid IVA + a fatty acyl-[ACP] = an alpha-Kdo-(2->4)-alpha-Kdo-(2->6)-(acyl)-lipid IVA + holo-[ACP] [RHEA:69396]
Other members. Genes: arnF (CD175_06820, A0A2S6FP00), arnE (CD175_06815, A0A2S6FP79)
